Purine nucleoside salvage in Dyella marensis

Class: Purine metabolism. Proteins placed by automatic annotation (unreviewed entries).

Member: S-methyl-5'-thioinosine phosphorylase (EC 2.4.2.44). Genes: SAMN02799615_02471 (A0A1I2G0Q6)
  S-methyl-5'-thioinosine + phosphate = 5-(methylsulfanyl)-alpha-D-ribose 1-phosphate + hypoxanthine [RHEA:30643]
